A KEGG organism pathway
Organism: Mesomycoplasma molare (Prokaryotes > Bacteria > Mycoplasmatota > Mesomycoplasma)
Derived from the reference map by orthology, which does not show that the pathway is active here.
Only part of this genome's gene assignments is listed here.

Reactions:
L-Tyrosine => L-Tyrosyl-tRNA(Tyr). ATP + L-Tyrosine + tRNA(Tyr) <=> AMP + Diphosphate + L-Tyrosyl-tRNA(Tyr) (R02918, EC 6.1.1.1). Catalysed by tyrosyl-tRNA synthetase: tyrS (NX772_02495).
L-Alanine => L-Alanyl-tRNA. ATP + L-Alanine + tRNA(Ala) <=> AMP + Diphosphate + L-Alanyl-tRNA (R03038, EC 6.1.1.7). Catalysed by alanyl-tRNA synthetase: alaS (NX772_02520).
L-Arginine => L-Arginyl-tRNA(Arg). ATP + L-Arginine + tRNA(Arg) <=> AMP + Diphosphate + L-Arginyl-tRNA(Arg) (R03646, EC 6.1.1.19). Catalysed by arginyl-tRNA synthetase: argS (NX772_00240).
L-Asparagine => L-Asparaginyl-tRNA(Asn). ATP + L-Asparagine + tRNA(Asn) <=> AMP + Diphosphate + L-Asparaginyl-tRNA(Asn) (R03648, EC 6.1.1.22). Catalysed by asparaginyl-tRNA synthetase: asnS (NX772_03410).
L-Asparaginyl-tRNA(Asn) => L-Aspartyl-tRNA(Asn). L-Asparaginyl-tRNA(Asn) + L-Glutamate + Orthophosphate + ADP <=> L-Aspartyl-tRNA(Asn) + L-Glutamine + ATP + H2O (R04212, EC 6.3.5.6). Catalysed by aspartyl-tRNA(Asn)/glutamyl-tRNA(Gln) amidotransferase subunit B: gatB (NX772_03570).
L-Cysteine => L-Cysteinyl-tRNA(Cys). ATP + L-Cysteine + tRNA(Cys) <=> AMP + Diphosphate + L-Cysteinyl-tRNA(Cys) (R03650, EC 6.1.1.16). Catalysed by cysteinyl-tRNA synthetase: cysS (NX772_03120).
L-Glutamate => L-Glutamyl-tRNA(Gln). ATP + L-Glutamate + tRNA(Gln) <=> AMP + Diphosphate + L-Glutamyl-tRNA(Gln) (R03651, EC 6.1.1.24). Catalysed by nondiscriminating glutamyl-tRNA synthetase: gltX (NX772_00845).
Glutaminyl-tRNA => L-Glutamyl-tRNA(Gln). Glutaminyl-tRNA + L-Glutamate + Orthophosphate + ADP <=> L-Glutamyl-tRNA(Gln) + L-Glutamine + ATP + H2O (R03905, EC 6.3.5.7). Catalysed by aspartyl-tRNA(Asn)/glutamyl-tRNA(Gln) amidotransferase subunit B: gatB.
L-Isoleucine => L-Isoleucyl-tRNA(Ile). ATP + L-Isoleucine + tRNA(Ile) <=> AMP + Diphosphate + L-Isoleucyl-tRNA(Ile) (R03656, EC 6.1.1.5). Catalysed by isoleucyl-tRNA synthetase: ileS (NX772_00220).
L-Leucine => L-Leucyl-tRNA. ATP + L-Leucine + tRNA(Leu) <=> AMP + Diphosphate + L-Leucyl-tRNA (R03657, EC 6.1.1.4). Catalysed by leucyl-tRNA synthetase: leuS (NX772_03915).
L-Lysine => L-Lysyl-tRNA. ATP + L-Lysine + tRNA(Lys) <=> AMP + Diphosphate + L-Lysyl-tRNA (R03658, EC 6.1.1.6). Catalysed by lysyl-tRNA synthetase, class II: lysS (NX772_01345).
L-Methionine => L-Methionyl-tRNA. ATP + L-Methionine + tRNA(Met) <=> AMP + Diphosphate + L-Methionyl-tRNA (R03659, EC 6.1.1.10). Catalysed by methionyl-tRNA synthetase: metG (NX772_01265).
L-Methionyl-tRNA + 10-Formyltetrahydrofolate <=> Tetrahydrofolate + N-Formylmethionyl-tRNA (R03940, EC 2.1.2.9). Catalysed by methionyl-tRNA formyltransferase: fmt (NX772_00370).
L-Phenylalanine => L-Phenylalanyl-tRNA(Phe). ATP + L-Phenylalanine + tRNA(Phe) <=> AMP + Diphosphate + L-Phenylalanyl-tRNA(Phe) (R03660, EC 6.1.1.20). Catalysed by phenylalanyl-tRNA synthetase alpha chain: pheS (NX772_02765).
L-Proline => L-Prolyl-tRNA(Pro). ATP + L-Proline + tRNA(Pro) <=> AMP + Diphosphate + L-Prolyl-tRNA(Pro) (R03661, EC 6.1.1.15). Catalysed by prolyl-tRNA synthetase: proS (NX772_01200).
L-Serine => L-Seryl-tRNA(Ser). ATP + L-Serine + tRNA(Ser) <=> AMP + Diphosphate + L-Seryl-tRNA(Ser) (R03662, EC 6.1.1.11). Catalysed by seryl-tRNA synthetase: serS (NX772_00350).
L-Threonine => L-Threonyl-tRNA(Thr). ATP + L-Threonine + tRNA(Thr) <=> AMP + Diphosphate + L-Threonyl-tRNA(Thr) (R03663, EC 6.1.1.3). Catalysed by threonyl-tRNA synthetase: thrS (NX772_00990).
L-Tryptophan => L-Tryptophanyl-tRNA(Trp). ATP + L-Tryptophan + tRNA(Trp) <=> AMP + Diphosphate + L-Tryptophanyl-tRNA(Trp) (R03664, EC 6.1.1.2). Catalysed by tryptophanyl-tRNA synthetase: trpS (NX772_00995).
L-Valine => L-Valyl-tRNA(Val). ATP + L-Valine + tRNA(Val) <=> AMP + Diphosphate + L-Valyl-tRNA(Val) (R03665, EC 6.1.1.9). Catalysed by valyl-tRNA synthetase: NX772_00280.
L-Aspartate => L-Aspartyl-tRNA(Asp). tRNA(Asp) + L-Aspartate + ATP <=> L-Aspartyl-tRNA(Asp) + Diphosphate + AMP (R05577, EC 6.1.1.12). Catalysed by aspartyl-tRNA synthetase: aspS (NX772_00780).
L-Glutamate => L-Glutamyl-tRNA(Glu). tRNA(Glu) + L-Glutamate + ATP <=> L-Glutamyl-tRNA(Glu) + Diphosphate + AMP (R05578, EC 6.1.1.24). Catalysed by nondiscriminating glutamyl-tRNA synthetase: gltX.
L-Serine => L-Seryl-tRNA(Sec). ATP + L-Serine + tRNA(Sec) <=> AMP + Diphosphate + L-Seryl-tRNA(Sec) (R08218, EC 6.1.1.11). Catalysed by seryl-tRNA synthetase: serS.

Other genes on the map:
NX772_03500: tRNA-Asp [K14221]
NX772_00605: tRNA-Ile [K14227]
NX772_03245: tRNA-Trp [K14238]

This pathway is Aminoacyl-tRNA biosynthesis - Mesomycoplasma molare.
KEGG pathway mmol00970
Class: Genetic Information Processing > Translation
